Triacylglycerol biosynthesis in Amycolatopsis coloradensis

Class: Glycerolipid metabolism. Proteins placed by automatic annotation (unreviewed entries).

Member: diacylglycerol O-acyltransferase (EC 2.3.1.20). Genes: BS329_41430 (A0A1R0KD61), BS329_29190 (A0A1R0KKK1), BS329_16975 (A0A1R0KTV4), BS329_12865 (A0A1R0KXD5), BS329_13370 (A0A1R0KXH1), BS329_00120 (A0A1R0L377), BS329_01705 (A0A1R0L4A7)
  an acyl-CoA + a 1,2-diacyl-sn-glycerol = a triacyl-sn-glycerol + CoA [RHEA:10868]
